UMP biosynthesis via de novo pathway in Vreelandella nanhaiensis

Class: Pyrimidine metabolism. Proteins placed by automatic annotation (unreviewed entries).

Sub-pathway: (S)-dihydroorotate from bicarbonate
Step 1 of 3: carbamoyl-phosphate synthase (glutamine-hydrolyzing) (EC 6.3.5.5); glutaminase (EC 3.5.1.2). Genes: carA (ELY38_15490, A0A433KI42)
  hydrogencarbonate + L-glutamine + 2 ATP + H2O = carbamoyl phosphate + L-glutamate + 2 ADP + phosphate + 2 H(+) [RHEA:18633]
  L-glutamine + H2O = L-glutamate + NH4(+) [RHEA:15889]
Step 1 of 3: carbamoyl-phosphate synthase (glutamine-hydrolyzing) (EC 6.3.5.5); carbamoyl-phosphate synthase (ammonia) (EC 6.3.4.16). Genes: carB (ELY38_15485, A0A3S0W1F4)
  hydrogencarbonate + L-glutamine + 2 ATP + H2O = carbamoyl phosphate + L-glutamate + 2 ADP + phosphate + 2 H(+) [RHEA:18633]
  hydrogencarbonate + NH4(+) + 2 ATP = carbamoyl phosphate + 2 ADP + phosphate + 2 H(+) [RHEA:18029]
Step 2 of 3: aspartate carbamoyltransferase (EC 2.1.3.2). Genes: pyrB (ELY38_10320, A0A433KN77)
  carbamoyl phosphate + L-aspartate = N-carbamoyl-L-aspartate + phosphate + H(+) [RHEA:20013]
Step 3 of 3: dihydroorotase (EC 3.5.2.3). Genes: pyrC (ELY38_07370, A0A433KSG8)
  (S)-dihydroorotate + H2O = N-carbamoyl-L-aspartate + H(+) [RHEA:24296]

Sub-pathway: orotate from (S)-dihydroorotate (quinone route)
Step 1 of 1: dihydroorotate dehydrogenase (quinone) (EC 1.3.5.2). Genes: pyrD (ELY38_03725, A0A3S0W7E6)
  (S)-dihydroorotate + a quinone = orotate + a quinol [RHEA:30187]

Sub-pathway: UMP from orotate
Step 1 of 2: orotate phosphoribosyltransferase (EC 2.4.2.10). Genes: pyrE (ELY38_10760, A0A433KNG2)
  orotidine 5'-phosphate + diphosphate = orotate + 5-phospho-alpha-D-ribose 1-diphosphate [RHEA:10380]
Step 2 of 2: orotidine-5'-phosphate decarboxylase (EC 4.1.1.23). Genes: pyrF (ELY38_14450, A0A3S0YGW7)
  orotidine 5'-phosphate + H(+) = UMP + CO2 [RHEA:11596]
